Murein Recycling in Paenibacillus naphthalenovorans 32O Y
Subsystem of EMBL GEMs Paenibacillus naphthalenovorans 32O Y, a genome-scale metabolic model of Paenibacillus naphthalenovorans 32O Y. It holds 22 reactions and 10 genes.
The model file names no subsystems; reactions are grouped by the subsystem or pathway that their identifiers have in BiGG, VMH, KEGG or MetaCyc, so a group may be only a fragment of its pathway.

1. Murein D,D-endopeptidase (murein4px4p) (periplasm)
   H2O + Two disacharide linked murein units, tetrapeptide corsslinked tetrapeptide (A2pm->D-ala) (middle of chain) -> Two linked disacharide tetrapeptide murein units (uncrosslinked, middle of chain)  (periplasm)

2. Murein lytic transglycosylase (murein4p4p) (periplasm)
   Two linked disacharide tetrapeptide murein units (uncrosslinked, middle of chain) -> 2 N-Acetyl-D-glucosamine(anhydrous)N-Acetylmuramyl-tetrapeptide  (periplasm)
   Genes: WP_062407004.1 or WP_062407593.1

3. GlcNAc-anhMurNAc tetrapeptide transport in via proton symport (periplasm)
   N-Acetyl-D-glucosamine(anhydrous)N-Acetylmuramyl-tetrapeptide [periplasm] + H+ [periplasm] -> N-Acetyl-D-glucosamine(anhydrous)N-Acetylmuramyl-tetrapeptide [cytosol] + H+ [cytosol]

4. N-Acetyl-D-glucosamine(anhydrous)N-Acetylmuramyl-tetrapeptide amidase
   N-Acetyl-D-glucosamine(anhydrous)N-Acetylmuramyl-tetrapeptide + H2O -> L-alanine-D-glutamate-meso-2,6-diaminoheptanedioate-D-alanine + N-Acetyl-D-glucosamine(anhydrous)N-Acetylmuramic acid  (cytosol)
   Genes: WP_062410113.1 or WP_062410989.1

5. Tetrapeptide L,D-carboxypeptidase
   L-alanine-D-glutamate-meso-2,6-diaminoheptanedioate-D-alanine + H2O -> L-alanine-D-glutamate-meso-2,6-diaminoheptanedioate + D-Alanine  (cytosol)
   Genes: WP_062410927.1

6. L-alanyl-gamma-D-glutamyl-meso-diaminopimelate hydrolase
   L-alanine-D-glutamate-meso-2,6-diaminoheptanedioate + H2O -> Meso-2,6-Diaminoheptanedioate + L-alanine-D-glutamate  (cytosol)

7. L-alanyl-gamma-glutamate epimerase, EC 5.1.1.20
   L-alanine-D-glutamate <-> L-alanine-L-glutamate  (cytosol)

8. L-alanyl-gamma-L-glutamate peptidase, EC 3.4.13.18
   L-alanine-L-glutamate + H2O -> L-Alanine + L-Glutamate  (cytosol)
   Genes: WP_062408920.1

9. UDP-N-acetylmuramate:L-alanyl-gamma-D-glutamyl-meso-diaminopimelate ligase
   L-alanine-D-glutamate-meso-2,6-diaminoheptanedioate + ATP + UDP-N-acetylmuramate -> ADP + H+ + Phosphate + UDP-N-acetylmuramoyl-L-alanyl-D-gamma-glutamyl-meso-2,6-diaminopimelate  (cytosol)

10. N-Acetyl-D-glucosamine(anhydrous)N-Acetylmuramyl beta -1,4-N-acetylglucosaminidase
   N-Acetyl-D-glucosamine(anhydrous)N-Acetylmuramic acid + H2O -> N-Acetyl-D-glucosamine + 1,6-anhydrous-N-Acetylmuramate  (cytosol)
   Genes: WP_062411067.1

11. N-acetylglucosamine kinase, EC 2.7.1.59
   N-Acetyl-D-glucosamine + ATP -> N-Acetyl-D-glucosamine 6-phosphate + ADP + H+  (cytosol)

12. 1,6-anhydrous-N-Acetylmuramate kinase
   1,6-anhydrous-N-Acetylmuramate + ATP + H2O -> N-acetylmuramate 6-phosphate + ADP + H+  (cytosol)

13. N-Acetyl-D-glucosamine(anhydrous)N-Acetylmuramyl-tetrapeptide L,D-carboxypeptidase
   N-Acetyl-D-glucosamine(anhydrous)N-Acetylmuramyl-tetrapeptide + H2O -> D-Alanine + N-Acetyl-D-glucosamine(anhydrous)N-Acetylmuramyl-tripeptide  (cytosol)
   Genes: WP_062410927.1

14. N-Acetyl-D-glucosamine(anhydrous)N-Acetylmuramyl-tripeptide amidase
   N-Acetyl-D-glucosamine(anhydrous)N-Acetylmuramyl-tripeptide + H2O -> L-alanine-D-glutamate-meso-2,6-diaminoheptanedioate + N-Acetyl-D-glucosamine(anhydrous)N-Acetylmuramic acid  (cytosol)
   Genes: WP_062410113.1 or WP_062410989.1

15. N-Acetyl-D-glucosamine(anhydrous)N-Acetylmuramyl-tripeptide beta -1,4-N-acetylglucosaminidase
   N-Acetyl-D-glucosamine(anhydrous)N-Acetylmuramyl-tripeptide + H2O -> N-Acetyl-D-glucosamine + 1,6-anhydrous-N-Acetylmuramyl-tripeptide  (cytosol)
   Genes: WP_062411067.1

16. Anhydrous-N-Acetylmuramyl-tripeptide amidase
   1,6-anhydrous-N-Acetylmuramyl-tripeptide + H2O -> L-alanine-D-glutamate-meso-2,6-diaminoheptanedioate + 1,6-anhydrous-N-Acetylmuramate  (cytosol)
   Genes: WP_062410113.1 or WP_062410989.1

17. N-Acetyl-D-glucosamine(anhydrous)N-Acetylmuramyl-tetrapeptide beta -1,4-N-acetylglucosaminidase
   N-Acetyl-D-glucosamine(anhydrous)N-Acetylmuramyl-tetrapeptide + H2O -> N-Acetyl-D-glucosamine + 1,6-anhydrous-N-Acetylmuramyl-tetrapeptide  (cytosol)
   Genes: WP_062411067.1

18. Anhydrous-N-Acetylmuramyl-tetrapeptide amidase
   1,6-anhydrous-N-Acetylmuramyl-tetrapeptide + H2O -> L-alanine-D-glutamate-meso-2,6-diaminoheptanedioate-D-alanine + 1,6-anhydrous-N-Acetylmuramate  (cytosol)
   Genes: WP_062410113.1 or WP_062410989.1

19. Anhydrous-N-Acetylmuramyl-tetrapeptide L,D-carboxypeptidase
   1,6-anhydrous-N-Acetylmuramyl-tetrapeptide + H2O -> D-Alanine + 1,6-anhydrous-N-Acetylmuramyl-tripeptide  (cytosol)
   Genes: WP_062410927.1

20. Murein L,D-endopeptidase (murein5px3p) (periplasm)
   H2O + Two disacharide linked murein units, pentapeptide corsslinked tripeptide (A2pm->A2pm) (middle of chain) -> Two linked disacharide pentapeptide and tripeptide murein units (uncrosslinked, middle of chain)  (periplasm)
   Genes: WP_062408011.1 or WP_062408024.1 or WP_062410114.1

21. Murein lytic transglycosylase (murein4p3p) (periplasm)
   Two linked disacharide tetrapeptide and tripeptide murein units (uncrosslinked, middle of chain) -> N-Acetyl-D-glucosamine(anhydrous)N-Acetylmuramyl-tripeptide + N-Acetyl-D-glucosamine(anhydrous)N-Acetylmuramyl-tetrapeptide  (periplasm)
   Genes: WP_062407004.1 or WP_062407593.1

22. GlcNAc-anhMurNAc tripeptide transport in via proton symport (periplasm)
   N-Acetyl-D-glucosamine(anhydrous)N-Acetylmuramyl-tripeptide [periplasm] + H+ [periplasm] -> N-Acetyl-D-glucosamine(anhydrous)N-Acetylmuramyl-tripeptide [cytosol] + H+ [cytosol]